Lipid metabolism > phytosterol biosynthesis > plant sterol pathway > sterol C-24 methyltransferase
Citrus clementina, MapMan bin assignment (PLAZA 5.0)

Identifier: 5.5.1.1
Parent bin: Lipid metabolism > phytosterol biosynthesis > plant sterol pathway

Genes assigned to this bin (2):
- LOC18041707 (24-methylenesterol C-methyltransferase 2)
- LOC18043805 (cycloartenol-C-24-methyltransferase)
